Coenzyme A biosynthesis in Segatella maculosa OT 289

Class: Cofactor biosynthesis. Proteins placed by automatic annotation (unreviewed entries).

Sub-pathway: CoA from (R)-pantothenate
Step 3 of 5: phosphopantothenoylcysteine decarboxylase (EC 4.1.1.36); phosphopantothenate--cysteine ligase (CTP) (EC 6.3.2.5). Genes: coaBC (HMPREF9944_01167, H1HLX3)
  N-[(R)-4-phosphopantothenoyl]-L-cysteine + H(+) = (R)-4'-phosphopantetheine + CO2 [RHEA:16793]
  (R)-4'-phosphopantothenate + L-cysteine + CTP = N-[(R)-4-phosphopantothenoyl]-L-cysteine + CMP + diphosphate + H(+) [RHEA:19397]
Step 4 of 5: pantetheine-phosphate adenylyltransferase (EC 2.7.7.3). Genes: coaD (HMPREF9944_01951, H1HP57)
  (R)-4'-phosphopantetheine + ATP + H(+) = 3'-dephospho-CoA + diphosphate [RHEA:19801]
Step 5 of 5: dephospho-CoA kinase (EC 2.7.1.24). Genes: coaE (HMPREF9944_00271, H1HJC7)
  3'-dephospho-CoA + ATP = ADP + CoA + H(+) [RHEA:18245]
